A KEGG organism pathway
Organism: Phocoena phocoena (harbor porpoise) (Eukaryotes > Animals > Mammals > Artiodactyla)
Genes are placed on KEGG's reference pathway by orthology. The organism may not use every step.
Only part of this genome's gene assignments is listed here.

Reaction sequence 1
Step 1: Acetyl-[acyl-carrier protein] + Malonyl-[acyl-carrier protein] => Acetoacetyl-[acp]. Acetyl-[acyl-carrier protein] + Malonyl-[acyl-carrier protein] <=> Acetoacetyl-[acp] + CO2 + Acyl-carrier protein (R04355, EC 2.3.1.179, 2.3.1.85). Catalysed by fatty acid synthase, animal type: FASN (136139247); 3-oxoacyl-[acyl-carrier-protein] synthase II: OXSM (136122853).
Step 2: Acetoacetyl-[acp] <=> (3R)-3-Hydroxybutanoyl-[acyl-carrier protein]. (3R)-3-Hydroxybutanoyl-[acyl-carrier protein] + NADP+ <=> Acetoacetyl-[acp] + NADPH + H+ (R04533, EC 2.3.1.85, 1.1.1.-). Catalysed by fatty acid synthase, animal type: FASN; carbonyl reductase 4 / 3-oxoacyl-[acyl-carrier protein] reductase beta subunit: CBR4 (136124815).
Step 3: (3R)-3-Hydroxybutanoyl-[acyl-carrier protein] <=> But-2-enoyl-[acyl-carrier protein]. (3R)-3-Hydroxybutanoyl-[acyl-carrier protein] <=> But-2-enoyl-[acyl-carrier protein] + H2O (R04428, EC 2.3.1.85, 4.2.1.-). Catalysed by fatty acid synthase, animal type: FASN; 3-hydroxyacyl-thioester dehydratase, animal type: HTD2 (136129912).
Step 4: But-2-enoyl-[acyl-carrier protein] <=> Butyryl-[acp]. Butyryl-[acp] + NADP+ <=> But-2-enoyl-[acyl-carrier protein] + NADPH + H+ (R04430, EC 2.3.1.85, 1.3.1.-). Catalysed by fatty acid synthase, animal type: FASN; mitochondrial enoyl-[acyl-carrier protein] reductase / trans-2-enoyl-CoA reductase: MECR (136122915).
Step 5: Butyryl-[acp] + Malonyl-[acyl-carrier protein] => 3-Oxohexanoyl-[acp]. Butyryl-[acp] + Malonyl-[acyl-carrier protein] <=> 3-Oxohexanoyl-[acp] + CO2 + Acyl-carrier protein (R04952, EC 2.3.1.179, 2.3.1.85). Catalysed by fatty acid synthase, animal type: FASN; 3-oxoacyl-[acyl-carrier-protein] synthase II: OXSM.
Step 6: 3-Oxohexanoyl-[acp] <=> (3R)-3-Hydroxyhexanoyl-[acyl-carrier protein]. (3R)-3-Hydroxyhexanoyl-[acyl-carrier protein] + NADP+ <=> 3-Oxohexanoyl-[acp] + NADPH + H+ (R04953, EC 2.3.1.85, 1.1.1.-). Catalysed by fatty acid synthase, animal type: FASN; carbonyl reductase 4 / 3-oxoacyl-[acyl-carrier protein] reductase beta subunit: CBR4.
Step 7: (3R)-3-Hydroxyhexanoyl-[acyl-carrier protein] <=> trans-Hex-2-enoyl-[acp]. (3R)-3-Hydroxyhexanoyl-[acyl-carrier protein] <=> trans-Hex-2-enoyl-[acp] + H2O (R04954, EC 2.3.1.85, 4.2.1.-). Catalysed by fatty acid synthase, animal type: FASN; 3-hydroxyacyl-thioester dehydratase, animal type: HTD2.
Step 8: trans-Hex-2-enoyl-[acp] <=> Hexanoyl-[acp]. Hexanoyl-[acp] + NADP+ <=> trans-Hex-2-enoyl-[acp] + NADPH + H+ (R04956, EC 2.3.1.85, 1.3.1.-). Catalysed by fatty acid synthase, animal type: FASN; mitochondrial enoyl-[acyl-carrier protein] reductase / trans-2-enoyl-CoA reductase: MECR.
Step 9: Hexanoyl-[acp] + Malonyl-[acyl-carrier protein] => 3-Oxooctanoyl-[acp]. Hexanoyl-[acp] + Malonyl-[acyl-carrier protein] <=> 3-Oxooctanoyl-[acp] + CO2 + Acyl-carrier protein (R04957, EC 2.3.1.179, 2.3.1.85). Catalysed by fatty acid synthase, animal type: FASN; 3-oxoacyl-[acyl-carrier-protein] synthase II: OXSM.
Step 10: 3-Oxooctanoyl-[acp] <=> (3R)-3-Hydroxyoctanoyl-[acyl-carrier protein]. (3R)-3-Hydroxyoctanoyl-[acyl-carrier protein] + NADP+ <=> 3-Oxooctanoyl-[acp] + NADPH + H+ (R04536, EC 2.3.1.85, 1.1.1.-). Catalysed by fatty acid synthase, animal type: FASN; carbonyl reductase 4 / 3-oxoacyl-[acyl-carrier protein] reductase beta subunit: CBR4.
Step 11: (3R)-3-Hydroxyoctanoyl-[acyl-carrier protein] <=> trans-Oct-2-enoyl-[acp]. (3R)-3-Hydroxyoctanoyl-[acyl-carrier protein] <=> trans-Oct-2-enoyl-[acp] + H2O (R04537, EC 2.3.1.85, 4.2.1.-). Catalysed by fatty acid synthase, animal type: FASN; 3-hydroxyacyl-thioester dehydratase, animal type: HTD2.
Step 12: trans-Oct-2-enoyl-[acp] <=> Octanoyl-[acp]. Octanoyl-[acp] + NADP+ <=> trans-Oct-2-enoyl-[acp] + NADPH + H+ (R04959, EC 2.3.1.85, 1.3.1.-). Catalysed by fatty acid synthase, animal type: FASN; mitochondrial enoyl-[acyl-carrier protein] reductase / trans-2-enoyl-CoA reductase: MECR.
Step 13: Octanoyl-[acp] + Malonyl-[acyl-carrier protein] => 3-Oxodecanoyl-[acp]. Octanoyl-[acp] + Malonyl-[acyl-carrier protein] <=> 3-Oxodecanoyl-[acp] + CO2 + Acyl-carrier protein (R04960, EC 2.3.1.179, 2.3.1.85). Catalysed by fatty acid synthase, animal type: FASN; 3-oxoacyl-[acyl-carrier-protein] synthase II: OXSM.
Step 14: 3-Oxodecanoyl-[acp] <=> (3R)-3-Hydroxydecanoyl-[acyl-carrier protein]. (3R)-3-Hydroxydecanoyl-[acyl-carrier protein] + NADP+ <=> 3-Oxodecanoyl-[acp] + NADPH (R04534, EC 2.3.1.85, 1.1.1.-). Catalysed by fatty acid synthase, animal type: FASN; carbonyl reductase 4 / 3-oxoacyl-[acyl-carrier protein] reductase beta subunit: CBR4.
Step 15: (3R)-3-Hydroxydecanoyl-[acyl-carrier protein] <=> trans-Dec-2-enoyl-[acp]. (3R)-3-Hydroxydecanoyl-[acyl-carrier protein] <=> trans-Dec-2-enoyl-[acp] + H2O (R04535, EC 2.3.1.85, 4.2.1.-). Catalysed by fatty acid synthase, animal type: FASN; 3-hydroxyacyl-thioester dehydratase, animal type: HTD2.
Step 16: trans-Dec-2-enoyl-[acp] <=> Decanoyl-[acp]. Decanoyl-[acp] + NADP+ <=> trans-Dec-2-enoyl-[acp] + NADPH + H+ (R04962, EC 2.3.1.85, 1.3.1.-). Catalysed by fatty acid synthase, animal type: FASN; mitochondrial enoyl-[acyl-carrier protein] reductase / trans-2-enoyl-CoA reductase: MECR.
Step 17: Decanoyl-[acp] + Malonyl-[acyl-carrier protein] => 3-Oxododecanoyl-[acp]. Decanoyl-[acp] + Malonyl-[acyl-carrier protein] <=> 3-Oxododecanoyl-[acp] + CO2 + Acyl-carrier protein (R04963, EC 2.3.1.179, 2.3.1.85). Catalysed by fatty acid synthase, animal type: FASN; 3-oxoacyl-[acyl-carrier-protein] synthase II: OXSM.
Step 18: 3-Oxododecanoyl-[acp] <=> (3R)-3-Hydroxydodecanoyl-[acyl-carrier protein]. (3R)-3-Hydroxydodecanoyl-[acyl-carrier protein] + NADP+ <=> 3-Oxododecanoyl-[acp] + NADPH + H+ (R04964, EC 2.3.1.85, 1.1.1.-). Catalysed by fatty acid synthase, animal type: FASN; carbonyl reductase 4 / 3-oxoacyl-[acyl-carrier protein] reductase beta subunit: CBR4.
Step 19: (3R)-3-Hydroxydodecanoyl-[acyl-carrier protein] <=> trans-Dodec-2-enoyl-[acp]. (3R)-3-Hydroxydodecanoyl-[acyl-carrier protein] <=> trans-Dodec-2-enoyl-[acp] + H2O (R04965, EC 2.3.1.85, 4.2.1.-). Catalysed by fatty acid synthase, animal type: FASN; 3-hydroxyacyl-thioester dehydratase, animal type: HTD2.
Step 20: trans-Dodec-2-enoyl-[acp] <=> Dodecanoyl-[acyl-carrier protein]. Dodecanoyl-[acyl-carrier protein] + NADP+ <=> trans-Dodec-2-enoyl-[acp] + NADPH + H+ (R04725, EC 2.3.1.85, 1.3.1.-). Catalysed by fatty acid synthase, animal type: FASN; mitochondrial enoyl-[acyl-carrier protein] reductase / trans-2-enoyl-CoA reductase: MECR.
Step 21: Dodecanoyl-[acyl-carrier protein] + Malonyl-[acyl-carrier protein] => 3-Oxotetradecanoyl-[acp]. Dodecanoyl-[acyl-carrier protein] + Malonyl-[acyl-carrier protein] <=> 3-Oxotetradecanoyl-[acp] + CO2 + Acyl-carrier protein (R04726, EC 2.3.1.179, 2.3.1.85). Catalysed by fatty acid synthase, animal type: FASN; 3-oxoacyl-[acyl-carrier-protein] synthase II: OXSM.
Step 22: 3-Oxotetradecanoyl-[acp] <=> (3R)-3-Hydroxytetradecanoyl-[acyl-carrier protein]. (3R)-3-Hydroxytetradecanoyl-[acyl-carrier protein] + NADP+ <=> 3-Oxotetradecanoyl-[acp] + NADPH + H+ (R04566, EC 2.3.1.85, 1.1.1.-). Catalysed by fatty acid synthase, animal type: FASN; carbonyl reductase 4 / 3-oxoacyl-[acyl-carrier protein] reductase beta subunit: CBR4.
Step 23: (3R)-3-Hydroxytetradecanoyl-[acyl-carrier protein] <=> trans-Tetradec-2-enoyl-[acp]. (3R)-3-Hydroxytetradecanoyl-[acyl-carrier protein] <=> trans-Tetradec-2-enoyl-[acp] + H2O (R04568, EC 2.3.1.85, 4.2.1.-). Catalysed by fatty acid synthase, animal type: FASN; 3-hydroxyacyl-thioester dehydratase, animal type: HTD2.
Step 24: trans-Tetradec-2-enoyl-[acp] <=> Tetradecanoyl-[acp]. Tetradecanoyl-[acp] + NADP+ <=> trans-Tetradec-2-enoyl-[acp] + NADPH + H+ (R04967, EC 2.3.1.85, 1.3.1.-). Catalysed by fatty acid synthase, animal type: FASN; mitochondrial enoyl-[acyl-carrier protein] reductase / trans-2-enoyl-CoA reductase: MECR.
Step 25: Tetradecanoyl-[acp] + Malonyl-[acyl-carrier protein] => 3-Oxohexadecanoyl-[acp]. Tetradecanoyl-[acp] + Malonyl-[acyl-carrier protein] <=> 3-Oxohexadecanoyl-[acp] + CO2 + Acyl-carrier protein (R04968, EC 2.3.1.179, 2.3.1.85). Catalysed by fatty acid synthase, animal type: FASN; 3-oxoacyl-[acyl-carrier-protein] synthase II: OXSM.
Step 26: 3-Oxohexadecanoyl-[acp] <=> (3R)-3-Hydroxypalmitoyl-[acyl-carrier protein]. (3R)-3-Hydroxypalmitoyl-[acyl-carrier protein] + NADP+ <=> 3-Oxohexadecanoyl-[acp] + NADPH + H+ (R04543, EC 2.3.1.85, 1.1.1.-). Catalysed by fatty acid synthase, animal type: FASN; carbonyl reductase 4 / 3-oxoacyl-[acyl-carrier protein] reductase beta subunit: CBR4.
Step 27: (3R)-3-Hydroxypalmitoyl-[acyl-carrier protein] <=> trans-Hexadec-2-enoyl-[acp]. (3R)-3-Hydroxypalmitoyl-[acyl-carrier protein] <=> trans-Hexadec-2-enoyl-[acp] + H2O (R04544, EC 2.3.1.85, 4.2.1.-). Catalysed by fatty acid synthase, animal type: FASN; 3-hydroxyacyl-thioester dehydratase, animal type: HTD2.
Step 28: trans-Hexadec-2-enoyl-[acp] <=> Hexadecanoyl-[acp]. Hexadecanoyl-[acp] + NADP+ <=> trans-Hexadec-2-enoyl-[acp] + NADPH + H+ (R04970, EC 2.3.1.85, 1.3.1.-). Catalysed by fatty acid synthase, animal type: FASN; mitochondrial enoyl-[acyl-carrier protein] reductase / trans-2-enoyl-CoA reductase: MECR.

Reaction sequence 2
Step 1: Acetyl-CoA <=> Malonyl-CoA. ATP + Acetyl-CoA + HCO3- <=> ADP + Orthophosphate + Malonyl-CoA (R00742, EC 6.4.1.2). Catalysed by acetyl-CoA carboxylase / biotin carboxylase 2: ACACB (136132437); acetyl-CoA carboxylase / biotin carboxylase 1: ACACA (136138551).
Step 2: Malonyl-CoA => Malonyl-[acyl-carrier protein]. Malonyl-CoA + Acyl-carrier protein <=> CoA + Malonyl-[acyl-carrier protein] (R01626, EC 2.3.1.39, 2.3.1.85). Catalysed by [acyl-carrier-protein] S-malonyltransferase: MCAT (136131169); fatty acid synthase, animal type: FASN.
Step 3: From the substrate of step 1: Acetyl-CoA => Acetyl-[acyl-carrier protein]. Acetyl-CoA + Acyl-carrier protein <=> CoA + Acetyl-[acyl-carrier protein] (R01624, EC 2.3.1.85). Catalysed by fatty acid synthase, animal type: FASN.
Step 4: Acetyl-[acyl-carrier protein] + Malonyl-[acyl-carrier protein] => Acetoacetyl-[acp]. Reaction R04355 (FASN, OXSM), as in step 1 of reaction sequence 1.

Further reactions
  Hexadecanoic acid => Palmitoyl-CoA. ATP + Hexadecanoic acid + CoA <=> AMP + Palmitoyl-CoA + Diphosphate (R01280, EC 6.2.1.3). Catalysed by long-chain-fatty-acid---CoA ligase: ACSL6 (136119952), ACSL3 (136126139), ACSL5 (136136126), ACSL1 (136141687), ACSL4 (136143063); long-chain-fatty-acid---CoA ligase: ACSBG1 (136119241), ACSBG2 (136120504).
  Acyl-[acyl-carrier protein] + Malonyl-[acyl-carrier protein] => 3-Oxoacyl-[acyl-carrier protein]. Acyl-[acyl-carrier protein] + Malonyl-[acyl-carrier protein] <=> 3-Oxoacyl-[acyl-carrier protein] + CO2 + Acyl-carrier protein (R02768, EC 2.3.1.179). Catalysed by 3-oxoacyl-[acyl-carrier-protein] synthase II: OXSM.
  3-Oxoacyl-[acyl-carrier protein] <=> (3R)-3-Hydroxyacyl-[acyl-carrier protein]. (3R)-3-Hydroxyacyl-[acyl-carrier protein] + NADP+ <=> 3-Oxoacyl-[acyl-carrier protein] + NADPH + H+ (R02767, EC 1.1.1.-). Catalysed by carbonyl reductase 4 / 3-oxoacyl-[acyl-carrier protein] reductase beta subunit: CBR4.
  (3R)-3-Hydroxyacyl-[acyl-carrier protein] <=> trans-2,3-Dehydroacyl-[acyl-carrier protein]. (3R)-3-Hydroxyacyl-[acyl-carrier protein] <=> trans-2,3-Dehydroacyl-[acyl-carrier protein] + H2O (R10208, EC 4.2.1.-). Catalysed by 3-hydroxyacyl-thioester dehydratase, animal type: HTD2.
  trans-2,3-Dehydroacyl-[acyl-carrier protein] <=> Acyl-[acyl-carrier protein]. Acyl-[acyl-carrier protein] + NADP+ <=> trans-2,3-Dehydroacyl-[acyl-carrier protein] + NADPH + H+ (R01404, EC 1.3.1.-). Catalysed by fatty acid synthase, animal type: FASN; mitochondrial enoyl-[acyl-carrier protein] reductase / trans-2-enoyl-CoA reductase: MECR.
  Hexadecanoyl-[acp] + Malonyl-[acyl-carrier protein] => 3-Oxostearoyl-[acp]. Hexadecanoyl-[acp] + Malonyl-[acyl-carrier protein] <=> 3-Oxostearoyl-[acp] + Acyl-carrier protein + CO2 (R07762, EC 2.3.1.179). Catalysed by 3-oxoacyl-[acyl-carrier-protein] synthase II: OXSM.
  Tetradecanoyl-[acp] => Tetradecanoic acid. Tetradecanoyl-[acp] + H2O <=> Acyl-carrier protein + Tetradecanoic acid (R08159, EC 3.1.2.14). Catalysed by fatty acid synthase, animal type: FASN.
  Hexadecanoyl-[acp] => Hexadecanoic acid. Hexadecanoyl-[acp] + H2O <=> Acyl-carrier protein + Hexadecanoic acid (R01706, EC 2.3.1.85). Catalysed by fatty acid synthase, animal type: FASN.
  Malonyl-CoA + Acetyl-CoA => Long-chain fatty acid. Acetyl-CoA + n Malonyl-CoA + 2n NADPH + 2n H+ <=> Long-chain fatty acid + n CO2 + 2n NADP+ + (n+1) CoA + n H2O (R05188, EC 2.3.1.85). Catalysed by fatty acid synthase, animal type: FASN.
  Long-chain fatty acid => Long-chain acyl-CoA. ATP + Long-chain fatty acid + CoA <=> AMP + Diphosphate + Long-chain acyl-CoA (R00390, EC 6.2.1.3). Catalysed by long-chain-fatty-acid---CoA ligase: ACSL6, ACSL3, ACSL5, ACSL1, ACSL4; long-chain-fatty-acid---CoA ligase: ACSBG1, ACSBG2.
  Malonate => Malonyl-CoA. ATP + Malonate + CoA <=> AMP + Diphosphate + Malonyl-CoA (R12300, EC 6.2.1.76, 6.2.1.-). Catalysed by malonyl-CoA/methylmalonyl-CoA synthetase: ACSF3 (136141507).

Other genes on the map
  HSD17B8 (136128910): (3R)-3-hydroxyacyl-CoA dehydrogenase [K13370; EC 1.1.1.62, 1.1.1.239]

The pathway described above: Fatty acid biosynthesis - Phocoena phocoena (harbor porpoise)
KEGG pathway pphc00061
Class: Metabolism > Lipid metabolism

Modules complete in this genome
  beta-Oxidation, acyl-CoA synthesis (M00086)
  Fatty acid biosynthesis, initiation (M00082)
  Fatty acid biosynthesis, elongation (M00083)
  Fatty acid biosynthesis in mitochondria, animals (M00873)
